Aromatic amino acid biosynthesis in Candidatus Ishikawaella capsulata Mpkobe

Genome GCF_000828515.1 (Gammaproteobacteria); 16 of 23 orthologous groups present.

- AroG1, 3-deoxy-D-arabino-heptulosonate 7-phosphate (DAHP) synthase (COG0722; EC 2.5.1.54): ICMP_RS02680 (WP_041069705.1, 353 aa)
- AroB, 3-dehydroquinate synthetase (COG0337; EC 4.2.3.4): ICMP_RS03160 (WP_041069904.1, 372 aa)
- AroQ, 3-dehydroquinate dehydratase (COG0757; EC 4.2.1.10): ICMP_RS00930 (WP_041068923.1, 149 aa)
- AroE, Shikimate 5-dehydrogenase (COG0169; EC 1.1.1.25): ICMP_RS01405 (WP_052456813.1, 284 aa)
- AroK, Shikimate kinase (COG0703; EC 2.7.1.71): ICMP_RS03155 (WP_041069901.1, 180 aa)
- AroA, 5-enolpyruvylshikimate-3-phosphate synthase (COG0128; EC 2.5.1.19): ICMP_RS01895 (WP_041069360.1, 429 aa)
- AroC, Chorismate synthase (COG0082; EC 4.2.3.5): ICMP_RS00495 (WP_041068740.1, 362 aa)
- PheA, Chorismate mutase (COG1605; EC 5.4.99.5): ICMP_RS02675 (WP_041069702.1, 371 aa)
- PheA2, Prephenate dehydratase (COG0077; EC 4.2.1.51): ICMP_RS02670 (WP_052456838.1, 353 aa)
- TyrA, Prephenate dehydrogenase (COG0287; EC 1.3.1.12): ICMP_RS02675 (WP_041069702.1, 371 aa)
- TrpE, Anthranilate/para-aminobenzoate synthases component I (COG0147): ICMP_RS00450 (WP_041068720.1, 521 aa), ICMP_RS01120 (WP_041069016.1, 450 aa)
- PabA, Anthranilate/para-aminobenzoate synthase component II (glutamine amidotransferase) (COG0512): ICMP_RS01210 (WP_041069061.1, 189 aa)
- TrpF, Phosphoribosylanthranilate isomerase (COG0135; EC 5.3.1.24): ICMP_RS00465 (WP_052456797.1, 468 aa)
- TrpC, Indole-3-glycerol phosphate synthase (COG0134; EC 4.1.1.48): ICMP_RS00465 (WP_052456797.1, 468 aa)
- TrpA, Tryptophan synthase alpha chain (COG0159; EC 4.2.1.20): ICMP_RS00475 (WP_041068724.1, 270 aa)
- TrpB, Tryptophan synthase beta chain (COG0133; EC 4.2.1.20): ICMP_RS00470 (WP_041068723.1, 401 aa)
Not found in this genome: AroGA (COG2876), AroG2 (COG3200), AroD (COG0710), AroK2 (COG1685), AroH (COG4401), TrpD (COG0547), TrpB2 (COG1350)
